Organism: Ananas comosus
Source: MapMan bin assignment (PLAZA 5.0)

Genes assigned to this bin (4):
Aco001304 Aco021495 LOC109703782 LOC109720371

MapMan bin: Protein modification > phosphorylation > protein serine/threonine phosphatase superfamily > PPM/PP2C Mn/Mg-dependent phosphatase families > clade H phosphatase
Identifier: 18.4.25.2.8
Parent bin: Protein modification > phosphorylation > protein serine/threonine phosphatase superfamily > PPM/PP2C Mn/Mg-dependent phosphatase families
